# Photosynthesis > photophosphorylation > photosystem II > assembly > regulatory protein (Psb27)

Organism: Phyllostachys edulis
Source: MapMan bin assignment (PLAZA 5.0)

Genes assigned to this bin (2):
- PH02Gene12408
- PH02Gene43892

Identifier: 1.1.1.3.8
Parent bin: Photosynthesis > photophosphorylation > photosystem II > assembly
